# Nicotinate and nicotinamide metabolism - Staphylococcus aureus subsp. aureus Newman
KEGG pathway sae00760
Organism: Staphylococcus aureus subsp. aureus Newman (Prokaryotes > Bacteria > Bacilli > Staphylococcus)
Derived from the reference map by orthology, which does not show that the pathway is active here.
Class: Metabolism > Metabolism of cofactors and vitamins

[Reactions]
Nicotinate D-ribonucleotide <=> Deamino-NAD+. ATP + Nicotinate D-ribonucleotide <=> Diphosphate + Deamino-NAD+ (R03005, EC 2.7.7.18). Catalysed by nicotinate-nucleotide adenylyltransferase: NWMN_1496.
Deamino-NAD+ => NAD+. ATP + Deamino-NAD+ + Ammonia <=> AMP + Diphosphate + NAD+ (R00189, EC 6.3.1.5). Catalysed by NAD+ synthase: nadE (NWMN_1850).
Nicotinate D-ribonucleotide <=> Nicotinate. Nicotinate D-ribonucleotide + Diphosphate + ADP + Orthophosphate <=> Nicotinate + 5-Phospho-alpha-D-ribose 1-diphosphate + ATP + H2O + H+ (R01724, EC 6.3.4.21). Catalysed by nicotinate phosphoribosyltransferase: nadC (NWMN_1851).
Nicotinate D-ribonucleoside <=> Nicotinate. Nicotinate D-ribonucleoside + Orthophosphate <=> Nicotinate + alpha-D-Ribose 1-phosphate + H+ (R02295, EC 2.4.2.1). Catalysed by purine-nucleoside phosphorylase: pnp (NWMN_0080), deoD (NWMN_2042).
Nicotinamide D-ribonucleotide <=> NAD+. ATP + Nicotinamide D-ribonucleotide <=> Diphosphate + NAD+ (R00137, EC 2.7.7.18). Catalysed by nicotinate-nucleotide adenylyltransferase: NWMN_1496.
NAD+ => NADP+. ATP + NAD+ <=> ADP + NADP+ (R00104, EC 2.7.1.23). Catalysed by NAD+ kinase: NWMN_0877.
NAD+ => Nicotinamide. NAD+ + Histone N6-acetyl-L-lysine + H2O <=> Nicotinamide + Histone-L-lysine + O-Acetyl-ADP-ribose + H+ (R10633, EC 2.3.1.286). Catalysed by NAD-dependent protein deacetylase/lipoamidase: NWMN_2101.
NAD+ => Nicotinamide. NAD+ + Protein N6-acetyl-L-lysine + H2O <=> Nicotinamide + Protein lysine + O-Acetyl-ADP-ribose + H+ (R10634, EC 2.3.1.286). Catalysed by NAD-dependent protein deacetylase/lipoamidase: NWMN_2101.
Nicotinamide-beta-riboside <=> Nicotinamide. Nicotinamide-beta-riboside + Orthophosphate <=> Nicotinamide + alpha-D-Ribose 1-phosphate (R02294, EC 2.4.2.1). Catalysed by purine-nucleoside phosphorylase: pnp, deoD.
